Pathway: Pentose phosphate pathway - Caldalkalibacillus thermarum
KEGG pathway cthu00030
Organism: Caldalkalibacillus thermarum (Prokaryotes > Bacteria > Bacilli > Caldalkalibacillus)
Derived from the reference map by orthology, which does not show that the pathway is active here.
Only part of this genome's gene assignments is listed here.
Class: Metabolism > Carbohydrate metabolism

[Pentose phosphate pathway, non-oxidative phase, fructose-6P => ribose-5P (module M00007, complete in this genome)]
1. D-Fructose 6-phosphate + D-Glyceraldehyde 3-phosphate <=> D-Erythrose 4-phosphate + D-Xylulose 5-phosphate (R01067, EC 2.2.1.1). Catalysed by transketolase: tkt (HUR95_15560).
2. D-Erythrose 4-phosphate + D-Fructose 6-phosphate <=> Sedoheptulose 7-phosphate + D-Glyceraldehyde 3-phosphate. Sedoheptulose 7-phosphate + D-Glyceraldehyde 3-phosphate <=> D-Erythrose 4-phosphate + D-Fructose 6-phosphate (R08575, EC 2.2.1.2). Catalysed by transaldolase: fsa (HUR95_01870).
3. Sedoheptulose 7-phosphate + D-Glyceraldehyde 3-phosphate <=> D-Ribose 5-phosphate + D-Xylulose 5-phosphate (R01641, EC 2.2.1.1). Catalysed by transketolase: tkt.
4. D-Xylulose 5-phosphate <=> D-Ribulose 5-phosphate. D-Ribulose 5-phosphate <=> D-Xylulose 5-phosphate (R01529, EC 5.1.3.1). Catalysed by ribulose-phosphate 3-epimerase: rpe (HUR95_10495).
5. D-Ribulose 5-phosphate <=> D-Ribose 5-phosphate. D-Ribose 5-phosphate <=> D-Ribulose 5-phosphate (R01056, EC 5.3.1.6). Catalysed by ribose 5-phosphate isomerase B: rpiB (HUR95_01795).

[Pentose phosphate pathway (Pentose phosphate cycle) (module M00004, partly present)]
1. beta-D-Glucose 6-phosphate => D-Glucono-1,5-lactone 6-phosphate. beta-D-Glucose 6-phosphate + NADP+ <=> D-Glucono-1,5-lactone 6-phosphate + NADPH + H+ (R02736, EC 1.1.1.363, 1.1.1.49). Catalysed by glucose-6-phosphate 1-dehydrogenase: zwf (HUR95_14000). Alternatively: beta-D-Glucose 6-phosphate + NAD+ <=> D-Glucono-1,5-lactone 6-phosphate + NADH + H+ (R10907, EC 1.1.1.363). Catalysed by glucose-6-phosphate 1-dehydrogenase: zwf.
2. D-Glucono-1,5-lactone 6-phosphate => 6-Phospho-D-gluconate. Reaction R02035.
3. 6-Phospho-D-gluconate => D-Ribulose 5-phosphate. 6-Phospho-D-gluconate + NADP+ <=> D-Ribulose 5-phosphate + CO2 + NADPH + H+ (R01528, EC 1.1.1.44). Catalysed by 6-phosphogluconate dehydrogenase: gndA (HUR95_02200). Alternatively: 6-Phospho-D-gluconate + NAD+ <=> D-Ribulose 5-phosphate + CO2 + NADH + H+ (R10221, EC 1.1.1.343). Catalysed by 6-phosphogluconate dehydrogenase: gndA.
4. D-Ribulose 5-phosphate <=> D-Xylulose 5-phosphate. Reaction R01529 (rpe), as in step 4 of module M00007.
5. From the product of step 3: D-Ribulose 5-phosphate <=> D-Ribose 5-phosphate. Reaction R01056 (rpiB), as in step 5 of module M00007.
6. D-Ribose 5-phosphate + D-Xylulose 5-phosphate <=> Sedoheptulose 7-phosphate + D-Glyceraldehyde 3-phosphate. Reaction R01641 (tkt), as in step 3 of module M00007.
7. Sedoheptulose 7-phosphate + D-Glyceraldehyde 3-phosphate <=> D-Erythrose 4-phosphate + D-Fructose 6-phosphate. Reaction R08575 (fsa), as in step 2 of module M00007.
8. D-Erythrose 4-phosphate + D-Xylulose 5-phosphate <=> D-Fructose 6-phosphate + D-Glyceraldehyde 3-phosphate. Reaction R01067 (tkt), as in step 1 of module M00007.
9. D-Fructose 6-phosphate <=> alpha-D-Glucose 6-phosphate. alpha-D-Glucose 6-phosphate <=> D-Fructose 6-phosphate (R13199, EC 5.3.1.9). Catalysed by glucose-6-phosphate isomerase: HUR95_06570.
10. alpha-D-Glucose 6-phosphate <=> beta-D-Glucose 6-phosphate (R02739, EC 5.3.1.9). Catalysed by glucose-6-phosphate isomerase: HUR95_06570.

[Formaldehyde assimilation, ribulose monophosphate pathway (module M00345, partly present)]
1. D-Ribulose 5-phosphate + Formaldehyde <=> D-arabino-Hex-3-ulose 6-phosphate. Reaction R05338.
2. D-arabino-Hex-3-ulose 6-phosphate <=> D-Fructose 6-phosphate. Reaction R05339.
3. D-Fructose 6-phosphate => D-Fructose 1,6-bisphosphate. ATP + D-Fructose 6-phosphate <=> ADP + D-Fructose 1,6-bisphosphate (R00756, EC 2.7.1.11). Catalysed by 6-phosphofructokinase 1: pfkA (HUR95_06785).
4. D-Fructose 1,6-bisphosphate <=> D-Glyceraldehyde 3-phosphate. D-Fructose 1,6-bisphosphate <=> Glycerone phosphate + D-Glyceraldehyde 3-phosphate (R01068, EC 4.1.2.13). Catalysed by fructose-bisphosphate aldolase, class II: fba (HUR95_01875).

[Further reactions]
  2-Dehydro-3-deoxy-6-phospho-D-gluconate <=> D-Glyceraldehyde 3-phosphate + Pyruvate (R05605, EC 4.1.2.14). Catalysed by 2-dehydro-3-deoxyphosphogluconate aldolase / (4S)-4-hydroxy-2-oxoglutarate aldolase: HUR95_16505.
  D-Ribose 5-phosphate <=> 5-Phospho-alpha-D-ribose 1-diphosphate. ATP + D-Ribose 5-phosphate <=> AMP + 5-Phospho-alpha-D-ribose 1-diphosphate (R01049, EC 2.7.6.1). Catalysed by ribose-phosphate pyrophosphokinase: HUR95_02780.
  D-Glyceraldehyde => D-Glycerate. D-Glyceraldehyde + H2O + Oxidized ferredoxin <=> D-Glycerate + H+ + Reduced ferredoxin (R08571, EC 1.2.7.5). Catalysed by aldehyde:ferredoxin oxidoreductase: HUR95_06415, HUR95_13675.
  2-Dehydro-3-deoxy-D-gluconate => 2-Dehydro-3-deoxy-6-phospho-D-gluconate. ATP + 2-Dehydro-3-deoxy-D-gluconate <=> ADP + 2-Dehydro-3-deoxy-6-phospho-D-gluconate (R01541, EC 2.7.1.45). Catalysed by 2-dehydro-3-deoxygluconokinase: HUR95_16510.
  D-Fructose 1,6-bisphosphate => D-Fructose 6-phosphate. D-Fructose 1,6-bisphosphate + H2O <=> D-Fructose 6-phosphate + Orthophosphate (R00762, EC 3.1.3.11). Catalysed by fructose-1,6-bisphosphatase II: glpX (HUR95_01860).
  alpha-D-Glucose 6-phosphate <=> beta-D-Fructose 6-phosphate (R02740, EC 5.3.1.9). Catalysed by glucose-6-phosphate isomerase: HUR95_06570.
  alpha-D-Ribose 1-phosphate <=> D-Ribose 5-phosphate (R01057, EC 5.4.2.2, 5.4.2.7). Catalysed by phosphoglucomutase: HUR95_17110; phosphopentomutase: deoB (HUR95_12755).
  2-Deoxy-D-ribose 1-phosphate <=> 2-Deoxy-D-ribose 5-phosphate (R02749, EC 5.4.2.7). Catalysed by phosphopentomutase: deoB.
  2-Deoxy-D-ribose 5-phosphate <=> D-Glyceraldehyde 3-phosphate. 2-Deoxy-D-ribose 5-phosphate <=> D-Glyceraldehyde 3-phosphate + Acetaldehyde (R01066, EC 4.1.2.4). Catalysed by deoxyribose-phosphate aldolase: deoC (HUR95_14225).

[Modules complete in this genome]
  PRPP biosynthesis, ribose-5P => PRPP (M00005)
  Pentose phosphate pathway, non-oxidative phase, fructose-6P => ribose-5P (M00007)
